MapMan bin: Vesicle trafficking > Golgi-ER retrograde trafficking > protein cargo receptor activities > cargo receptor (PDI-C)
Species: Ceratophyllum demersum
Database: MapMan bin assignment (PLAZA 5.0)
Identifier: 22.2.2.3
Parent bin: Vesicle trafficking > Golgi-ER retrograde trafficking > protein cargo receptor activities

Genes assigned to this bin (1):
- CDE05G1183
